A KEGG organism pathway
Organism: Actinomyces slackii (Prokaryotes > Bacteria > Actinomycetota > Actinomyces)
Projected from a reference pathway through KEGG orthologs, so not all of it need apply to this organism.

Genes
cypB (NCTC11923_00564): Peptidyl-prolyl cis-trans isomerase B [K03767; EC 5.2.1.8]

The pathway described above: Cationic antimicrobial peptide (CAMP) resistance - Actinomyces slackii
KEGG pathway asla01503
Class: Human Diseases > Drug resistance: antimicrobial

Cationic antimicrobial peptides (CAMPs) play an important role in host defense against microbial infection and are key components of the innate immune response. These are found among all classes of life ranging from prokaryotes to humans. In addition to the natural peptides, thousands of synthetic variants have been produced. CAMPs weaken the integrity of the bacterial inner and outer membranes and subsequently kill bacterial cells. On the other hand, bacteria have developed a number of mechanisms against CAMPs. These resistance mechanisms include decreased affinity to CAMPs by substitution of anionic cell surface constituents with cationic molecules; biosynthesis and crosslinking of cell envelope components; external trapping mechanisms that bind or neutralize the CAMPs by direct secretion of proteins, or the release of CAMPs binding molecules from the host cell surface; membrane efflux pumps; and production of peptidases.
